GDP-L-fucose biosynthesis via de novo pathway in Flexistipes sinusarabici DSM 4947

Class: Nucleotide-sugar biosynthesis. Proteins placed by automatic annotation (unreviewed entries).

Sub-pathway: GDP-L-fucose from GDP-alpha-D-mannose
Step 2 of 2: GDP-L-fucose synthase (EC 1.1.1.271). Genes: fcl (Flexsi_0388, F8E8V2)
  GDP-beta-L-fucose + NADP(+) = GDP-4-dehydro-alpha-D-rhamnose + NADPH + H(+) [RHEA:18885]
